Coenzyme M-coenzyme B heterodisulfide reduction in Methanoculleus marisnigri JR1

Class: Cofactor metabolism. Proteins placed by automatic annotation (unreviewed entries).

Other members. Genes: Memar_0623 (A3CT56), Memar_0624 (A3CT57), Memar_0625 (A3CT58), Memar_1693 (A3CW70)
